EMBL GEMs Marinomonas atlantica Cmf 18 22: Nucleotides
Organism: Marinomonas atlantica Cmf 18 22
3 reactions and 3 genes.
The model file names no subsystems; reactions are grouped by the subsystem or pathway that their identifiers have in BiGG, VMH, KEGG or MetaCyc, so a group may be only a fragment of its pathway.

reaction | equation | compartment | EC | gene rule | PMID
CPK1: Adenylate kinase | CMP + CTP <-> 2 CDP | cytosol | - | WP_067096262.1 | -
CYTK2_1: Adenylate kinase | CTP + DCMP <-> CDP + DCDP | cytosol | - | WP_067096262.1 | -
SADT: Sulfate adenylyltransferase | ATP + H+ + Sulfate -> Adenosine 5'-phosphosulfate + Diphosphate | cytosol | 2.7.7.4 | WP_067100538.1 and WP_067100541.1 | -